# RNA biosynthesis > organelle machinery > RNA polymerase activities > plastid-encoded RNA polymerase (PEP) complex > core components > core component RpoB

Organism: Ananas comosus
Source: MapMan bin assignment (PLAZA 5.0)

Genes assigned to this bin (1):
- Aco021894

Identifier: 15.6.1.2.1.2
Parent bin: RNA biosynthesis > organelle machinery > RNA polymerase activities > plastid-encoded RNA polymerase (PEP) complex > core components
